Pectin degradation in Duffyella gerundensis

Class: Glycan metabolism. Proteins placed by automatic annotation (unreviewed entries).

Sub-pathway: 2-dehydro-3-deoxy-D-gluconate from pectin
Step 4 of 5: 5-dehydro-4-deoxy-D-glucuronate isomerase (EC 5.3.1.17). Genes: kduI (EM595_1653, A0A0U5L243)
  5-dehydro-4-deoxy-D-glucuronate = 3-deoxy-D-glycero-2,5-hexodiulosonate [RHEA:23896]
